Homologous recombination - Aequorivita iocasae
KEGG pathway aic03440
Organism: Aequorivita iocasae (Prokaryotes > Bacteria > Bacteroidota > Aequorivita)
The steps and any description are KEGG's general ones. This genome's genes are matched to them by orthology.
Class: Genetic Information Processing > Replication and repair

[Genes]
  recJ (JK629_05520): single-stranded-DNA-specific exonuclease RecJ [K07462; EC 3.1.-.-]
  ssb (JK629_14415): single-stranded DNA-binding protein [K03111]
  ssb (JK629_03780): single-stranded DNA-binding protein [K03111]
  ssb (JK629_04575): single-stranded DNA-binding protein [K03111]
  ssb (JK629_07000): single-stranded DNA-binding protein [K03111]
  ssb (JK629_07005): single-stranded DNA-binding protein [K03111]
  recF (JK629_14995): DNA replication and repair protein RecF [K03629]
  recO (JK629_04215): DNA repair protein RecO [K03584]
  recR (JK629_09560): recombination protein RecR [K06187]
  recA (JK629_05650): recombinase RecA [K03553]
  polA (JK629_06165): DNA polymerase I [K02335; EC 2.7.7.7]
  ruvA (JK629_06480): Holliday junction branch migration protein RuvA [K03550]
  ruvB (JK629_06460): Holliday junction branch migration DNA helicase RuvB [K03551; EC 5.6.2.4]
  ruvC (JK629_03135): crossover junction endodeoxyribonuclease RuvC [K01159; EC 3.1.21.10]
  JK629_14385: putative DNA binding domain-containing protein [K03655; EC 5.6.2.4]
  recG (JK629_00215): ATP-dependent DNA helicase RecG [K03655; EC 5.6.2.4]
  JK629_11845: DNA polymerase III subunit alpha [K02337; EC 2.7.7.7]
  dnaE (JK629_03275): DNA polymerase III subunit alpha [K02337; EC 2.7.7.7]
  dnaN (JK629_11980): DNA polymerase III subunit beta [K02338; EC 2.7.7.7]
  JK629_13360: DNA polymerase III subunit gamma/tau [K02343; EC 2.7.7.7]
  holA (JK629_00130): DNA polymerase III subunit delta [K02340; EC 2.7.7.7]
  JK629_04945: DNA polymerase III subunit delta' [K02341; EC 2.7.7.7]
  JK629_15290: GIY-YIG nuclease family protein [K02342; EC 2.7.7.7]
  JK629_07535: GIY-YIG nuclease family protein [K02342; EC 2.7.7.7]
  JK629_09575: 3'-5' exonuclease [K02342; EC 2.7.7.7]
  priA (JK629_14880): primosomal protein N' [K04066; EC 5.6.2.4]
